Pathway: Pancreatic cancer - Peromyscus leucopus (white-footed mouse)
KEGG pathway pleu05212
Organism: Peromyscus leucopus (white-footed mouse) (Eukaryotes > Animals > Mammals > Rodents)
Derived from the reference map by orthology, which does not show that the pathway is active here.
Class: Human Diseases > Cancer: specific types

Infiltrating ductal adenocarcinoma is the most common malignancy of the pancreas. When most investigators use the term 'pancreatic cancer' they are referring to pancreatic ductal adenocarcinoma (PDA). Normal duct epithelium progresses to infiltrating cancer through a series of histologically defined precursors (PanINs). The overexpression of HER-2/neu and activating point mutations in the K-ras gene occur early, inactivation of the p16 gene at an intermediate stage, and the inactivation of p53, SMAD4, and BRCA2 occur relatively late. Activated K-ras engages multiple effector pathways. Although EGF receptors are conventionally regarded as upstream activators of RAS proteins, they can also act as RAS signal transducers via RAS-induced autocrine activation of the EGFR family ligands. Moreover, PDA shows extensive genomic instability and aneuploidy. Telomere attrition and mutations in p53 and BRCA2 are likely to contribute to these phenotypes. Inactivation of the SMAD4 tumour suppressor gene leads to loss of the inhibitory influence of the transforming growth factor-beta signalling pathway.

[Interactions and regulation (reference wiring, genes placed by orthology)]
Key: -> activation, -| inhibition, => induced expression, =| repressed expression, --- binding, -+- dissociation, ..> indirect effect, -/- lost interaction, ... state change.
Kras -> Pik3cd group (Pik3cd, Pik3cb, Pik3ca, Pik3r2, Pik3r1, Pik3r3); Braf/Raf1/Araf; Ralgds
Braf/Raf1/Araf -> Map2k1 (phosphorylation)
Map2k1 -> Mapk1/Mapk3/114710523 [ERK]; Mapk9/Mapk10/Mapk8 (phosphorylation)
Ralgds -> Rala/Ralb/114680725 [RALB]
Rala/Ralb/114680725 [RALB] -> Ralbp1; Pld2/Pld1
Pld2/Pld1 -> Phosphatidate
Ralbp1 -| Rac1 group (Rac1, Cdc42, Rac2, Rac3, 114691309 [CDC42], 114701275 [CDC42])
Phosphatidylinositol-3,4,5-trisphosphate -> Pik3cd group; Arhgef6; Akt2/Akt3/Akt1
Arhgef6 -> Rac1/Rac2/Rac3
Rac1/Rac2/Rac3 -> Nfkb1/Rela
Akt2/Akt3/Akt1 -> Chuk/Ikbkb/Ikbkg (phosphorylation)
Akt2/Akt3/Akt1 -| Bad; Casp9 (phosphorylation)
Bad -| Bcl2l1
Chuk/Ikbkb/Ikbkg -> Nfkb1/Rela
Tgfa -> Egfr
Egfr --- Erbb2
Egf -> Egfr
the complex of Erbb2 + Egfr -> Jak1
the complex of Erbb2 + Egfr ..> Pik3cd group
Pik3cd group -> Phosphatidylinositol-3,4,5-trisphosphate
Akt2/Akt3/Akt1 -> Bcl2l1
Akt2/Akt3/Akt1 ..> Nfkb1/Rela
Akt2/Akt3/Akt1 -> Mtor (phosphorylation)
Mtor -> Rps6kb2/Rps6kb1
Nfkb1/Rela => Vegfa
Jak1 -> Stat3; Stat1 (phosphorylation)
Stat1 => Vegfa
Stat3 => Vegfa
114698355 [CDKN2A] -+- Cdk4/Cdk6 (missing interaction)
Cdk4/Cdk6 --- Ccnd1
Tp53 -/- Cdkn1a; Gadd45b/Gadd45g/Gadd45a; Bax; Bak1; Ddb2; Polk
the complex of Cdk4/Cdk6 + Ccnd1 phosphorylates Rb1
Rb1 -+- E2f1/E2f2/E2f3
Tgfb1/Tgfb2/Tgfb3 -> the complex of Tgfbr1/114690920 [TGFBR1]/114691745 [TGFBR1] + Tgfbr2
the complex of Tgfbr1/114690920 [TGFBR1]/114691745 [TGFBR1] + Tgfbr2 -> Smad2/Smad3 (phosphorylation)
Smad2/Smad3 --- Smad4
Tgfbr1/114690920 [TGFBR1]/114691745 [TGFBR1] --- Tgfbr2
Brca2 --- Rad51

[Genes]
Pik3cd (114684032): LOW QUALITY PROTEIN: phosphatidylinositol 4,5-bisphosphate 3-kinase catalytic subunit delta isoform [K00922; EC 2.7.1.153]
Pik3cb (114693559): phosphatidylinositol 4,5-bisphosphate 3-kinase catalytic subunit beta isoform [K00922; EC 2.7.1.153]
Pik3ca (114695335): phosphatidylinositol 4,5-bisphosphate 3-kinase catalytic subunit alpha isoform [K00922; EC 2.7.1.153]
Pld2 (114687550): phospholipase D2 [K01115; EC 3.1.4.4]
Pld1 (114697539): phospholipase D1 [K01115; EC 3.1.4.4]
Cdk4 (114704814): cyclin-dependent kinase 4 [K02089; EC 2.7.11.22]
Cdk6 (114688249): cyclin-dependent kinase 6 [K02091; EC 2.7.11.22]
Bad (114680676): bcl2-associated agonist of cell death isoform X1 [K02158]
Bax (114684640): apoptosis regulator BAX isoform X1 [K02159]
Nfkb1 (114683205): nuclear factor NF-kappa-B p105 subunit [K02580]
Pik3r2 (114688966): phosphatidylinositol 3-kinase regulatory subunit beta isoform X1 [K02649]
Pik3r1 (114703850): phosphatidylinositol 3-kinase regulatory subunit alpha isoform X1 [K02649]
Pik3r3 (114706924): phosphatidylinositol 3-kinase regulatory subunit gamma isoform X1 [K02649]
Polk (114694653): DNA polymerase kappa isoform X1 [K03511; EC 2.7.7.7]
Egf (114682692): pro-epidermal growth factor [K04357]
Egfr (114705532): epidermal growth factor receptor isoform X1 [K04361; EC 2.7.10.1]
Braf (114706830): LOW QUALITY PROTEIN: serine/threonine-protein kinase B-raf [K04365; EC 2.7.11.1]
Raf1 (114689636): RAF proto-oncogene serine/threonine-protein kinase isoform X1 [K04366; EC 2.7.11.1]
Map2k1 (114691497): dual specificity mitogen-activated protein kinase kinase 1 isoform X2 [K04368; EC 2.7.12.2]
Mapk1 (114682732): mitogen-activated protein kinase 1 [K04371; EC 2.7.11.24]
Mapk3 (114704332): mitogen-activated protein kinase 3 [K04371; EC 2.7.11.24]
114710523: mitogen-activated protein kinase 1-like [K04371; EC 2.7.11.24]
Tgfbr2 (114704977): TGF-beta receptor type-2 isoform X1 [K04388; EC 2.7.11.30]
Rac1 (114707535): ras-related C3 botulinum toxin substrate 1 isoform X1 [K04392]
114691309: cell division control protein 42 homolog [K04393]
Cdc42 (114697206): cell division control protein 42 homolog isoform X1 [K04393]
114701275: cell division control protein 42 homolog [K04393]
Casp9 (114700859): caspase-9 isoform X1 [K04399; EC 3.4.22.62]
Gadd45b (114688301): growth arrest and DNA damage-inducible protein GADD45 beta [K04402]
Gadd45g (114689482): growth arrest and DNA damage-inducible protein GADD45 gamma [K04402]
Gadd45a (114700921): growth arrest and DNA damage-inducible protein GADD45 alpha [K04402]
Mapk9 (114681520): mitogen-activated protein kinase 9 isoform X1 [K04440; EC 2.7.11.24]
Mapk10 (114691777): mitogen-activated protein kinase 10 isoform X1 [K04440; EC 2.7.11.24]
Mapk8 (114699348): mitogen-activated protein kinase 8 isoform X1 [K04440; EC 2.7.11.24]
Tp53 (114693171): cellular tumor antigen p53 [K04451]
Akt2 (114681524): RAC-beta serine/threonine-protein kinase isoform X1 [K04456; EC 2.7.11.1]
Akt3 (114690660): RAC-gamma serine/threonine-protein kinase isoform X1 [K04456; EC 2.7.11.1]
Akt1 (114703046): RAC-alpha serine/threonine-protein kinase [K04456; EC 2.7.11.1]
Chuk (114706431): inhibitor of nuclear factor kappa-B kinase subunit alpha isoform X1 [K04467; EC 2.7.11.10]
Rad51 (114704631): DNA repair protein RAD51 homolog 1 [K04482]
Smad2 (114694883): mothers against decapentaplegic homolog 2 [K04500]
Smad4 (114690183): mothers against decapentaplegic homolog 4 isoform X1 [K04501]
Ccnd1 (114694498): G1/S-specific cyclin-D1 isoform X2 [K04503]
Bcl2l1 (114705602): bcl-2-like protein 1 [K04570]
114690920: TGF-beta receptor type-1 [K04674; EC 2.7.11.30]
114691745: TGF-beta receptor type-1 [K04674; EC 2.7.11.30]
Tgfbr1 (114702344): TGF-beta receptor type-1 isoform X1 [K04674; EC 2.7.11.30]
Rps6kb2 (114685999): ribosomal protein S6 kinase beta-2 isoform X1 [K04688; EC 2.7.11.1]
Rps6kb1 (114699281): ribosomal protein S6 kinase beta-1 isoform X1 [K04688; EC 2.7.11.1]
Stat3 (114682786): signal transducer and activator of transcription 3 isoform X1 [K04692]
Rela (114682099): transcription factor p65 [K04735]
Erbb2 (114706940): receptor tyrosine-protein kinase erbB-2 [K05083; EC 2.7.10.1]
Vegfa (114705300): vascular endothelial growth factor A isoform X1 [K05448]
Arhgef6 (114707232): rho guanine nucleotide exchange factor 6 isoform X1 [K05729]
Rb1 (114698792): retinoblastoma-associated protein isoform X1 [K06618]
E2f3 (114701050): transcription factor E2F3 isoform X1 [K06620]
114698355: cyclin-dependent kinase inhibitor 2A [K06621]
Cdkn1a (114706157): cyclin-dependent kinase inhibitor 1 [K06625]
Mtor (114709670): LOW QUALITY PROTEIN: serine/threonine-protein kinase mTOR [K07203; EC 2.7.11.1]
Ikbkb (114705738): inhibitor of nuclear factor kappa-B kinase subunit beta isoform X1 [K07209; EC 2.7.11.10]
Ikbkg (114706175): NF-kappa-B essential modulator isoform X1 [K07210]
Kras (114708477): GTPase KRas isoform X2 [K07827]
Rala (114685433): ras-related protein Ral-A [K07834]
114680725: Ras-related protein Ral-B [K07835]
Ralb (114700234): ras-related protein Ral-B [K07835]
Rac2 (114694231): ras-related C3 botulinum toxin substrate 2 [K07860]
Rac3 (114680645): ras-related C3 botulinum toxin substrate 3 isoform X1 [K07861]
Ralgds (114702785): ral guanine nucleotide dissociation stimulator isoform X1 [K08732]
Ralbp1 (114696319): ralA-binding protein 1 [K08773]
Tgfa (114680857): protransforming growth factor alpha isoform X1 [K08774]
Brca2 (114699159): LOW QUALITY PROTEIN: breast cancer type 2 susceptibility protein [K08775]
Araf (114703900): serine/threonine-protein kinase A-Raf isoform X2 [K08845; EC 2.7.11.1]
E2f2 (114697224): transcription factor E2F2 isoform X1 [K09389]
Ddb2 (114699687): DNA damage-binding protein 2 [K10140]
Jak1 (114693732): LOW QUALITY PROTEIN: tyrosine-protein kinase JAK1 [K11217; EC 2.7.10.2]
Stat1 (114705035): signal transducer and activator of transcription 1-alpha/beta [K11220]
Tgfb1 (114685302): transforming growth factor beta-1 proprotein [K13375]
Tgfb2 (114698210): transforming growth factor beta-2 proprotein isoform X1 [K13376]
Tgfb3 (114697904): transforming growth factor beta-3 proprotein [K13377]
Bak1 (114706143): bcl-2 homologous antagonist/killer isoform X1 [K14021]
E2f1 (114706553): LOW QUALITY PROTEIN: transcription factor E2F1 [K17454]
Smad3 (114691539): mothers against decapentaplegic homolog 3 [K23605]
